Organism: Arachis duranensis
Source: PlantRegMap
Method: promoter scan with the factor's binding motif, no further support

Genes with the motif in their promoter (352):
Aradu.39CB1, Aradu.I3NDS, Aradu.9AT7R, Aradu.T720W, Aradu.RYY5P, Aradu.TX750, Aradu.5YU3Q, Aradu.R2NVX, Aradu.R7LNQ, Aradu.TUR0Y, Aradu.H2D6Q, Aradu.J9ALL, Aradu.R3NNR, Aradu.E4PH8, Aradu.SA2KN, Aradu.PDT3I, Aradu.3D3JJ, Aradu.724TL, Aradu.V6A3M, Aradu.DB4LT, Aradu.ZAK9S, Aradu.G2RZC, Aradu.HX9PW, Aradu.TU52P, Aradu.87BHP,
Aradu.PLD9H, Aradu.002J3, Aradu.Z796C, Aradu.D5FQ5, Aradu.Z03WD, Aradu.72FIQ, Aradu.WRA79, Aradu.QLC73, Aradu.L4EGT, Aradu.AT2YE, Aradu.2Q6VD, Aradu.TG6JS, Aradu.G1F7C, Aradu.VLR60, Aradu.07VYH, Aradu.5KK7K, Aradu.GF4RF, Aradu.88GDF, Aradu.Z89VJ, Aradu.QIF3G, Aradu.J63EJ, Aradu.FH0S1, Aradu.99R40, Aradu.I8NTZ, Aradu.G1XUY,
Aradu.ZP3B3, Aradu.EU3KX, Aradu.F6V56, Aradu.1LZ8T, Aradu.G0EI6, Aradu.CK0W6, Aradu.G2KXQ, Aradu.HHL1H, Aradu.Z9PNV, Aradu.V0C7N, Aradu.GLM5E, Aradu.CED81, Aradu.T7Z5L, Aradu.UF8RI, Aradu.IS5KZ, Aradu.8JQ1E, Aradu.79P2D, Aradu.01IYU, Aradu.73ZLX, Aradu.5T969, Aradu.E9QI4, Aradu.DMV9T, Aradu.8W59U, Aradu.IX5G5, Aradu.JF1HA,
Aradu.7AB5W, Aradu.K3TQZ, Aradu.ZD40P, Aradu.RC8N3, Aradu.404XL, Aradu.H7KMA, Aradu.U28DN, Aradu.S9KCX, Aradu.J4FDW, Aradu.Z57DK, Aradu.D2ZN6, Aradu.EE5NB, Aradu.W5GQC, Aradu.MH3IV, Aradu.1C7BQ, Aradu.YB0RJ, Aradu.E95Y0, Aradu.P4UQH, Aradu.NI98G, Aradu.BIB77, Aradu.F2DYX, Aradu.38T1L, Aradu.S5XS2, Aradu.10B9L, Aradu.29763,
Aradu.2VA30, Aradu.NBA2I, Aradu.I1GRS, Aradu.YD5EX, Aradu.7Z3SQ, Aradu.A2F1I, Aradu.1LE3M, Aradu.QU4G5, Aradu.S0VR2, Aradu.353YW, Aradu.8A4EQ, Aradu.8Y5VQ, Aradu.D20ES, Aradu.L258T, Aradu.22UP8, Aradu.BC4NW, Aradu.302GN, Aradu.Y4ACF, Aradu.MU3NS, Aradu.3MG6J, Aradu.Y5HI8, Aradu.H19LX, Aradu.WNZ6N, Aradu.Z41UQ, Aradu.2N2A9,
Aradu.KA6UQ, Aradu.XCU6I, Aradu.W09JH, Aradu.YLB96, Aradu.QE0G0, Aradu.0Q9GS, Aradu.TEP21, Aradu.71KHE, Aradu.773M5, Aradu.LG0Z0, Aradu.WRQ70, Aradu.E1KPT, Aradu.Z4QII, Aradu.P6GSC, Aradu.22FIV, Aradu.28N0X, Aradu.W3B87, Aradu.IBG9B, Aradu.L7RAQ, Aradu.A2T6H, Aradu.P3C6F, Aradu.35GCX, Aradu.B356G, Aradu.6Q7IR, Aradu.VD5IM,
Aradu.NG4LQ, Aradu.AQL3G, Aradu.7QC7G, Aradu.7KL1P, Aradu.DME0M, Aradu.3A52X, Aradu.A4K6S, Aradu.Y3EGS, Aradu.Z8KFS, Aradu.MCD22, Aradu.J7KPQ, Aradu.C4HNC, Aradu.7JR4N, Aradu.YC877, Aradu.G2YNI, Aradu.JDT1U, Aradu.X9YRF, Aradu.RLX6T, Aradu.C1NT8, Aradu.M7QN4, Aradu.Z0P7B, Aradu.GX4Q5, Aradu.A3EP0, Aradu.EGS0W, Aradu.0G2LP,
Aradu.5Z6DY, Aradu.D1T1G, Aradu.Z5BX3, Aradu.YE35L, Aradu.78PP9, Aradu.R03U9, Aradu.251QA, Aradu.HPR83, Aradu.AK4LW, Aradu.1RS71, Aradu.NND87, Aradu.FH1T2, Aradu.C8WPL, Aradu.1K1MI, Aradu.WG7UX, Aradu.JB9TQ, Aradu.ZVN9N, Aradu.X0ZKN, Aradu.KT6I1, Aradu.N6JBQ, Aradu.TP6ZL, Aradu.E9XPD, Aradu.M5AZ6, Aradu.SPV18, Aradu.RYQ8I,
Aradu.KM1Q8, Aradu.0124J, Aradu.EYQ2A, Aradu.VXS15, Aradu.ST5ZJ, Aradu.YF0WH, Aradu.EHA06, Aradu.3F84N, Aradu.AG91S, Aradu.26K9K, Aradu.Z4K97, Aradu.S8QFF, Aradu.KFR9Z, Aradu.4CF0T, Aradu.SA1Z1, Aradu.V2N56, Aradu.RIY2G, Aradu.BAG0N, Aradu.XFQ8L, Aradu.VKF10, Aradu.10AS3, Aradu.EZ4BH, Aradu.64PSN, Aradu.CCC04, Aradu.0G9H8,
Aradu.61FU3, Aradu.R57KJ, Aradu.GIY15, Aradu.HR1AD, Aradu.DNJ9W, Aradu.EE3Z4, Aradu.B6T0L, Aradu.816EN, Aradu.FJ32V, Aradu.28WLZ, Aradu.BS04E, Aradu.Y9XM9, Aradu.9F9JY, Aradu.ZMZ1U, Aradu.10XKC, Aradu.FM34Z, Aradu.537VV, Aradu.FWZ0U, Aradu.7QV13, Aradu.W08CF, Aradu.T0VL1, Aradu.NF2EY, Aradu.28P5F, Aradu.Y48ZX, Aradu.6P0LY,
Aradu.N3EHS, Aradu.9SL4T, Aradu.CWT7S, Aradu.56N4K, Aradu.WGD8V, Aradu.31WFK, Aradu.X9JT0, Aradu.DW029, Aradu.855EU, Aradu.8DR0J, Aradu.0W76I, Aradu.R90L7, Aradu.E4IE7, Aradu.B8GCY, Aradu.D1EKD, Aradu.C9RZ4, Aradu.B9QD5, Aradu.EWB7B, Aradu.30T5Z, Aradu.0R03A, Aradu.EV2Z9, Aradu.W7WN6, Aradu.FV4D1, Aradu.MV02I, Aradu.3K27J,
Aradu.9L3AL, Aradu.PV9V4, Aradu.AN4MW, Aradu.2V0VG, Aradu.3T4GH, Aradu.S3W1A, Aradu.7G9VD, Aradu.F6LF0, Aradu.2CN1E, Aradu.5043R, Aradu.FRW8A, Aradu.N6SDT, Aradu.5VY9W, Aradu.CH022, Aradu.P1SIS, Aradu.AEH7T, Aradu.4CC43, Aradu.UGB2T, Aradu.IDZ6J, Aradu.ICY54, Aradu.ZHP56, Aradu.CX56M, Aradu.0VM7C, Aradu.DT0CL, Aradu.2Z71Q,
Aradu.TW5JZ, Aradu.38ZXG, Aradu.M1U5G, Aradu.XVQ8N, Aradu.8PB4Y, Aradu.HK9XD, Aradu.N6BEB, Aradu.JV19Z, Aradu.QFD13, Aradu.KLJ74, Aradu.WZ0Y8, Aradu.A32RI, Aradu.N1HDN, Aradu.CQN7Q, Aradu.Q4ZMZ, Aradu.C5V4B, Aradu.V7KPZ, Aradu.8AT25, Aradu.A8VIJ, Aradu.QX7IX, Aradu.M9CLB, Aradu.U68KB, Aradu.N7MUQ, Aradu.I38SX, Aradu.A2DMS,
Aradu.57IQ7, Aradu.NDY9V, Aradu.TP0J7, Aradu.9R9X3, Aradu.DBT2P, Aradu.JP54B, Aradu.E9LNV, Aradu.I9PC5, Aradu.3I0IG, Aradu.LJ1EB, Aradu.8JZ9I, Aradu.DC55P, Aradu.4S8PR, Aradu.EQ6UY, Aradu.C6T61, Aradu.X30C3, Aradu.D51RM, Aradu.C5BHP, Aradu.CII5A, Aradu.LYT7G, Aradu.LBD98, Aradu.LQT7X, Aradu.T4W22, Aradu.0NY83, Aradu.X3DNJ,
Aradu.D7LWC, Aradu.L5KMF

Regulon: Aradu.60U13 targets
